One subsystem of EMBL GEMs Clostridium populeti 743A, a genome-scale metabolic model of Clostridium populeti 743A: 84 reactions and 34 genes.
The model file names no subsystems; reactions are grouped by the subsystem or pathway that their identifiers have in BiGG, VMH, KEGG or MetaCyc, so a group may be only a fragment of its pathway.

1. 2-Acyl-sn-glycero-3-phosphatidate (n-C12:0) transporter via facilitated diffusion (periplasm)
   2-dodecanoyl-sn-glycerol 3-phosphate [periplasm] → 2-dodecanoyl-sn-glycerol 3-phosphate [cytosol]

2. 2-Acyl-sn-glycero-3-phosphatidate (n-C14:0) transporter via facilitated diffusion (periplasm)
   2-tetradecanoyl-sn-glycerol 3-phosphate [periplasm] → 2-tetradecanoyl-sn-glycerol 3-phosphate [cytosol]

3. 2-Acyl-sn-glycero-3-phosphatidate (n-C14:1) transporter via facilitated diffusion (periplasm)
   2-tetradec-7-enoyl-sn-glycerol 3-phosphate [periplasm] → 2-tetradec-7-enoyl-sn-glycerol 3-phosphate [cytosol]

4. 2-Acyl-sn-glycero-3-phosphatidate (n-C16:0) transporter via facilitated diffusion (periplasm)
   2-hexadecanoyl-sn-glycerol 3-phosphate [periplasm] → 2-hexadecanoyl-sn-glycerol 3-phosphate [cytosol]

5. 2-Acyl-sn-glycero-3-phosphatidate (n-C16:1) transporter via facilitated diffusion (periplasm)
   2-hexadec-9-enoyl-sn-glycerol 3-phosphate [periplasm] → 2-hexadec-9-enoyl-sn-glycerol 3-phosphate [cytosol]

6. 2-Acyl-sn-glycero-3-phosphatidate (n-C18:0) transporter via facilitated diffusion (periplasm)
   2-octadecanoyl-sn-glycerol 3-phosphate [periplasm] → 2-octadecanoyl-sn-glycerol 3-phosphate [cytosol]

7. 2-Acyl-sn-glycero-3-phosphatidate (n-C18:1) transporter via facilitated diffusion (periplasm)
   2-octadec-11-enoyl-sn-glycerol 3-phosphate [periplasm] → 2-octadec-11-enoyl-sn-glycerol 3-phosphate [cytosol]

8. 2-Acyl-sn-glycero-3-phosphoethanolamine (n-C12:0) transporter via facilitated diffusion (periplasm)
   2-Acyl-sn-glycero-3-phosphoethanolamine (n-C12:0) [periplasm] → 2-Acyl-sn-glycero-3-phosphoethanolamine (n-C12:0) [cytosol]

9. 2-Acyl-sn-glycero-3-phosphoethanolamine (n-C14:0) transporter via facilitated diffusion (periplasm)
   2-Acyl-sn-glycero-3-phosphoethanolamine (n-C14:0) [periplasm] → 2-Acyl-sn-glycero-3-phosphoethanolamine (n-C14:0) [cytosol]

10. 2-Acyl-sn-glycero-3-phosphoethanolamine (n-C14:1) transporter via facilitated diffusion (periplasm)
   2-Acyl-sn-glycero-3-phosphoethanolamine (n-C14:1) [periplasm] → 2-Acyl-sn-glycero-3-phosphoethanolamine (n-C14:1) [cytosol]

11. 2-Acyl-sn-glycero-3-phosphoethanolamine (n-C16:0) transporter via facilitated diffusion (periplasm)
   2-Acyl-sn-glycero-3-phosphoethanolamine (n-C16:0) [periplasm] → 2-Acyl-sn-glycero-3-phosphoethanolamine (n-C16:0) [cytosol]

12. 2-Acyl-sn-glycero-3-phosphoethanolamine (n-C16:1) transporter via facilitated diffusion (periplasm)
   2-Acyl-sn-glycero-3-phosphoethanolamine (n-C16:1) [periplasm] → 2-Acyl-sn-glycero-3-phosphoethanolamine (n-C16:1) [cytosol]

13. 2-Acyl-sn-glycero-3-phosphoethanolamine (n-C18:0) transporter via facilitated diffusion (periplasm)
   2-Acyl-sn-glycero-3-phosphoethanolamine (n-C18:0) [periplasm] → 2-Acyl-sn-glycero-3-phosphoethanolamine (n-C18:0) [cytosol]

14. 2-Acyl-sn-glycero-3-phosphoethanolamine (n-C18:1) transporter via facilitated diffusion (periplasm)
   2-Acyl-sn-glycero-3-phosphoethanolamine (n-C18:1) [periplasm] → 2-Acyl-sn-glycero-3-phosphoethanolamine (n-C18:1) [cytosol]

15. 2-Acyl-sn-glycero-3-phosphoglycerol (n-C12:0) transporter via facilitated diffusion (periplasm)
   2-Acyl-sn-glycero-3-phosphoglycerol (n-C12:0) [periplasm] → 2-Acyl-sn-glycero-3-phosphoglycerol (n-C12:0) [cytosol]

16. 2-Acyl-sn-glycero-3-phosphoglycerol (n-C14:0) transporter via facilitated diffusion (periplasm)
   2-Acyl-sn-glycero-3-phosphoglycerol (n-C14:0) [periplasm] → 2-Acyl-sn-glycero-3-phosphoglycerol (n-C14:0) [cytosol]

17. 2-Acyl-sn-glycero-3-phosphoglycerol (n-C16:0) transporter via facilitated diffusion (periplasm)
   2-Acyl-sn-glycero-3-phosphoglycerol (n-C16:0) [periplasm] → 2-Acyl-sn-glycero-3-phosphoglycerol (n-C16:0) [cytosol]

18. 2-Acyl-sn-glycero-3-phosphoglycerol (n-C16:1) transporter via facilitated diffusion (periplasm)
   2-Acyl-sn-glycero-3-phosphoglycerol (n-C16:1) [periplasm] → 2-Acyl-sn-glycero-3-phosphoglycerol (n-C16:1) [cytosol]

19. 2-Acyl-sn-glycero-3-phosphoglycerol (n-C18:0) transporter via facilitated diffusion (periplasm)
   2-Acyl-sn-glycero-3-phosphoglycerol (n-C18:0) [periplasm] → 2-Acyl-sn-glycero-3-phosphoglycerol (n-C18:0) [cytosol]

20. 2-Acyl-sn-glycero-3-phosphoglycerol (n-C18:1) transporter via facilitated diffusion (periplasm)
   2-Acyl-sn-glycero-3-phosphoglycerol (n-C18:1) [periplasm] → 2-Acyl-sn-glycero-3-phosphoglycerol (n-C18:1) [cytosol]

21. Na+/Isovalerate symport (periplasm)
   Sodium [periplasm] + 3-Methylbutanoic acid [periplasm] → Sodium [cytosol] + 3-Methylbutanoic acid [cytosol]

22. 3OXOADPt LPAREN pp RPAREN
   H+ [periplasm] + 3-Oxoadipate [periplasm] ⇌ H+ [cytosol] + 3-Oxoadipate [cytosol]

23. 4 hydroxyphenylacetate transport in via proton symport periplasm
   H+ [periplasm] + 4-Hydroxyphenylacetate [periplasm] → H+ [cytosol] + 4-Hydroxyphenylacetate [cytosol]
   Genes: WP_092558723.1

24. Adenine transport via proton symport (reversible) (periplasm)
   Adenine [periplasm] + H+ [periplasm] ⇌ Adenine [cytosol] + H+ [cytosol]
   Genes: WP_092558828.1

25. L-arginine transport via ABC system (periplasm), EC 3.6.3.21
   ATP [cytosol] + H2O [cytosol] + L-Arginine [periplasm] → ADP [cytosol] + L-Arginine [cytosol] + H+ [cytosol] + Phosphate [cytosol]
   Genes: WP_092561105.1 and WP_092561107.1

26. Cellobiose transport via PEPPyr PTS
   Phosphoenolpyruvate [cytosol] + Cellobiose [extracellular space] → Pyruvate [cytosol] + 6pgg c [cytosol]

27. CO2 transporter via diffusion (periplasm)
   CO2 [periplasm] ⇌ CO2 [cytosol]
   Genes: none (spontaneous)

28. L-cysteine uptake via ABC system (periplasm), EC 3.6.3.21
   ATP [cytosol] + H2O [cytosol] + L-Cysteine [periplasm] → ADP [cytosol] + L-Cysteine [cytosol] + H+ [cytosol] + Phosphate [cytosol]
   Genes: WP_092558884.1 and WP_092562256.1 and WP_092562259.1

29. Ethanol reversible transport via diffusion (periplasm)
   Ethanol [periplasm] ⇌ Ethanol [cytosol]
   Genes: none (spontaneous)

30. Fatty-acid--CoA ligase (isobutanoate transport via vectoral Co-A coupling)
   ATP [cytosol] + Coenzyme A [cytosol] + H+ [periplasm] + Isobutyrate [periplasm] → AMP [cytosol] + H+ [cytosol] + Diphosphate [cytosol] + Isobutyryl-CoA [cytosol]
   Genes: WP_092564157.1

31. Fatty-acid--CoA ligase (butanoate transport via vectoral Co-A coupling)
   ATP [cytosol] + Coenzyme A [cytosol] + Butyrate (n-C4:0) [periplasm] + H+ [periplasm] → AMP [cytosol] + Butanoyl-CoA [cytosol] + H+ [cytosol] + Diphosphate [cytosol]
   Genes: WP_092564157.1

32. Fatty-acid--CoA ligase (isovalerate transport via vectoral Co-A coupling)
   ATP [cytosol] + Coenzyme A [cytosol] + H+ [periplasm] + 3-Methylbutanoic acid [periplasm] → AMP [cytosol] + H+ [cytosol] + Diphosphate [cytosol] + Isovaleryl-CoA [cytosol]
   Genes: WP_092564157.1

33. Iron (II) transport via ABC system (GTP) (periplasm)
   GTP [cytosol] + H2O [cytosol] + Fe2+ [periplasm] → Fe2+ [cytosol] + GDP [cytosol] + H+ [cytosol] + Phosphate [cytosol]
   Genes: WP_092560068.1

34. Iron (III) transport via ABC system (GTP) (periplasm)
   GTP [cytosol] + H2O [cytosol] + Fe3+ [periplasm] → Fe3+ [cytosol] + GDP [cytosol] + H+ [cytosol] + Phosphate [cytosol]
   Genes: WP_092560068.1

35. D-galactose transport via ABC system (periplasm), EC 3.6.3.17
   ATP [cytosol] + H2O [cytosol] + D-Galactose [periplasm] → ADP [cytosol] + D-Galactose [cytosol] + H+ [cytosol] + Phosphate [cytosol]
   Genes: WP_092563505.1 and WP_092563508.1 and WP_092563511.1 and WP_092563663.1

36. D-galacturonate transport via proton symport, reversible (periplasm)
   D-Galacturonate [periplasm] + H+ [periplasm] ⇌ D-Galacturonate [cytosol] + H+ [cytosol]

37. Glycerol transport via channel (periplasm)
   Glycerol [cytosol] ⇌ Glycerol [periplasm]
   Genes: none (spontaneous)

38. Reduced glutathione via ABC system (periplasm)
   ATP [cytosol] + H2O [cytosol] + Reduced glutathione [periplasm] → ADP [cytosol] + Reduced glutathione [cytosol] + H+ [cytosol] + Phosphate [cytosol]
   Genes: WP_092558919.1 and WP_092558922.1 and WP_092559409.1 and WP_092559410.1

39. H2O transport via diffusion (periplasm)
   H2O [periplasm] ⇌ H2O [cytosol]
   Genes: none (spontaneous)

40. Hydrogen transport diffusion (periplasm)
   H2 [periplasm] ⇌ H2 [cytosol]
   Genes: none (spontaneous)

41. L-isoleucine reversible transport via proton symport (periplasm)
   H+ [periplasm] + L-Isoleucine [periplasm] ⇌ H+ [cytosol] + L-Isoleucine [cytosol]

42. L-lysine transport via ABC system (periplasm), EC 3.6.3.21
   ATP [cytosol] + H2O [cytosol] + L-Lysine [periplasm] → ADP [cytosol] + H+ [cytosol] + L-Lysine [cytosol] + Phosphate [cytosol]
   Genes: WP_092561105.1 and WP_092561107.1

43. Methanol reversible transport via diffusion (periplasm)
   Methanol [periplasm] ⇌ Methanol [cytosol]
   Genes: none (spontaneous)

44. Nickel transport out via antiport (periplasm)
   Nickel [cytosol] + H+ [periplasm] + Potassium [periplasm] → H+ [cytosol] + Potassium [cytosol] + Nickel [periplasm]

45. Phosphatidate transport via ABC system (n-C12:0, periplasm)
   ATP [cytosol] + H2O [cytosol] + 1,2-didodecanoyl-sn-glycerol 3-phosphate [cytosol] → ADP [cytosol] + H+ [cytosol] + Phosphate [cytosol] + 1,2-didodecanoyl-sn-glycerol 3-phosphate [periplasm]
   Genes: WP_092559623.1 or WP_092560615.1

46. Phosphatidate transport via ABC system (n-C14:0, periplasm)
   ATP [cytosol] + H2O [cytosol] + 1,2-ditetradecanoyl-sn-glycerol 3-phosphate [cytosol] → ADP [cytosol] + H+ [cytosol] + Phosphate [cytosol] + 1,2-ditetradecanoyl-sn-glycerol 3-phosphate [periplasm]
   Genes: WP_092559623.1 or WP_092560615.1

47. Phosphatidate transport via ABC system (n-C14:1, periplasm)
   ATP [cytosol] + H2O [cytosol] + 1,2-ditetradec-7-enoyl-sn-glycerol 3-phosphate [cytosol] → ADP [cytosol] + H+ [cytosol] + Phosphate [cytosol] + 1,2-ditetradec-7-enoyl-sn-glycerol 3-phosphate [periplasm]
   Genes: WP_092559623.1 or WP_092560615.1

48. Phosphatidate transport via ABC system (n-C16:0, periplasm)
   ATP [cytosol] + H2O [cytosol] + 1,2-dihexadecanoyl-sn-glycerol 3-phosphate [cytosol] → ADP [cytosol] + H+ [cytosol] + Phosphate [cytosol] + 1,2-dihexadecanoyl-sn-glycerol 3-phosphate [periplasm]
   Genes: WP_092559623.1 or WP_092560615.1

49. Phosphatidate transport via ABC system (n-C16:1, periplasm)
   ATP [cytosol] + H2O [cytosol] + 1,2-dihexadec-9-enoyl-sn-glycerol 3-phosphate [cytosol] → ADP [cytosol] + H+ [cytosol] + Phosphate [cytosol] + 1,2-dihexadec-9-enoyl-sn-glycerol 3-phosphate [periplasm]
   Genes: WP_092559623.1 or WP_092560615.1

50. Phosphatidate transport via ABC system (n-C18:0, periplasm)
   ATP [cytosol] + H2O [cytosol] + 1,2-dioctadecanoyl-sn-glycerol 3-phosphate [cytosol] → ADP [cytosol] + H+ [cytosol] + Phosphate [cytosol] + 1,2-dioctadecanoyl-sn-glycerol 3-phosphate [periplasm]
   Genes: WP_092559623.1 or WP_092560615.1

51. Phosphatidate transport via ABC system (n-C18:1, periplasm)
   ATP [cytosol] + H2O [cytosol] + 1,2-dioctadec-11-enoyl-sn-glycerol 3-phosphate [cytosol] → ADP [cytosol] + H+ [cytosol] + Phosphate [cytosol] + 1,2-dioctadec-11-enoyl-sn-glycerol 3-phosphate [periplasm]
   Genes: WP_092559623.1 or WP_092560615.1

52. Phosphatidylethanolamine transport via ABC system (n-C12:0, periplasm)
   ATP [cytosol] + H2O [cytosol] + Phosphatidylethanolamine (didodecanoyl, n-C12:0) [cytosol] → ADP [cytosol] + H+ [cytosol] + Phosphate [cytosol] + Phosphatidylethanolamine (didodecanoyl, n-C12:0) [periplasm]
   Genes: WP_092559005.1 or WP_092559623.1 or WP_092560615.1

53. Phosphatidylethanolamine transport via ABC system (n-C14:0, periplasm)
   ATP [cytosol] + H2O [cytosol] + Phosphatidylethanolamine (ditetradecanoyl, n-C14:0) [cytosol] → ADP [cytosol] + H+ [cytosol] + Phosphate [cytosol] + Phosphatidylethanolamine (ditetradecanoyl, n-C14:0) [periplasm]
   Genes: WP_092559623.1 or WP_092560615.1

54. Phosphatidylethanolamine transport via ABC system (n-C14:1, periplasm)
   ATP [cytosol] + H2O [cytosol] + Phosphatidylethanolamine (ditetradec-7-enoyl, n-C14:1) [cytosol] → ADP [cytosol] + H+ [cytosol] + Phosphate [cytosol] + Phosphatidylethanolamine (ditetradec-7-enoyl, n-C14:1) [periplasm]
   Genes: WP_092559623.1 or WP_092560615.1

55. Phosphatidylethanolamine transport via ABC system (n-C16:0, periplasm)
   ATP [cytosol] + H2O [cytosol] + Phosphatidylethanolamine (dihexadecanoyl, n-C16:0) [cytosol] → ADP [cytosol] + H+ [cytosol] + Phosphate [cytosol] + Phosphatidylethanolamine (dihexadecanoyl, n-C16:0) [periplasm]
   Genes: WP_092559005.1 or WP_092559623.1 or WP_092560615.1

56. Phosphatidylethanolamine transport via ABC system (n-C16:1, periplasm)
   ATP [cytosol] + H2O [cytosol] + Phosphatidylethanolamine (dihexadec-9enoyl, n-C16:1) [cytosol] → ADP [cytosol] + H+ [cytosol] + Phosphate [cytosol] + Phosphatidylethanolamine (dihexadec-9enoyl, n-C16:1) [periplasm]
   Genes: WP_092559005.1 or WP_092559623.1 or WP_092560615.1

57. Phosphatidylethanolamine transport via ABC system (n-C18:0, periplasm)
   ATP [cytosol] + H2O [cytosol] + Phosphatidylethanolamine (dioctadecanoyl, n-C18:0) [cytosol] → ADP [cytosol] + H+ [cytosol] + Phosphate [cytosol] + Phosphatidylethanolamine (dioctadecanoyl, n-C18:0) [periplasm]
   Genes: WP_092559005.1 or WP_092559623.1 or WP_092560615.1

58. Phosphatidylethanolamine transport via ABC system (n-C18:1, periplasm)
   ATP [cytosol] + H2O [cytosol] + Phosphatidylethanolamine (dioctadec-11-enoyl, n-C18:1) [cytosol] → ADP [cytosol] + H+ [cytosol] + Phosphate [cytosol] + Phosphatidylethanolamine (dioctadec-11-enoyl, n-C18:1) [periplasm]
   Genes: WP_092559005.1 or WP_092559623.1 or WP_092560615.1

59. Phosphatidylglycerol transport via ABC system (n-C12:0, periplasm)
   ATP [cytosol] + H2O [cytosol] + Phosphatidylglycerol (didodecanoyl, n-C12:0) [cytosol] → ADP [cytosol] + H+ [cytosol] + Phosphate [cytosol] + Phosphatidylglycerol (didodecanoyl, n-C12:0) [periplasm]
   Genes: WP_092559623.1 or WP_092560615.1

60. Phosphatidylglycerol transport via ABC system (n-C14:0, periplasm)
   ATP [cytosol] + H2O [cytosol] + Phosphatidylglycerol (ditetradecanoyl, n-C14:0) [cytosol] → ADP [cytosol] + H+ [cytosol] + Phosphate [cytosol] + Phosphatidylglycerol (ditetradecanoyl, n-C14:0) [periplasm]
   Genes: WP_092559623.1 or WP_092560615.1

61. Phosphatidylglycerol transport via ABC system (n-C14:1, periplasm)
   ATP [cytosol] + H2O [cytosol] + Phosphatidylglycerol (ditetradec-7-enoyl, n-C14:1) [cytosol] → ADP [cytosol] + H+ [cytosol] + Phosphate [cytosol] + Phosphatidylglycerol (ditetradec-7-enoyl, n-C14:1) [periplasm]
   Genes: WP_092559623.1 or WP_092560615.1

62. Phosphatidylglycerol transport via ABC system (n-C16:0, periplasm)
   ATP [cytosol] + H2O [cytosol] + Phosphatidylglycerol (dihexadecanoyl, n-C16:0) [cytosol] → ADP [cytosol] + H+ [cytosol] + Phosphate [cytosol] + Phosphatidylglycerol (dihexadecanoyl, n-C16:0) [periplasm]
   Genes: WP_092559623.1 or WP_092560615.1

63. Phosphatidylglycerol transport via ABC system (n-C16:1, periplasm)
   ATP [cytosol] + H2O [cytosol] + Phosphatidylglycerol (dihexadec-9-enoyl, n-C16:1) [cytosol] → ADP [cytosol] + H+ [cytosol] + Phosphate [cytosol] + Phosphatidylglycerol (dihexadec-9-enoyl, n-C16:1) [periplasm]
   Genes: WP_092559623.1 or WP_092560615.1

64. Phosphatidylglycerol transport via ABC system (n-C18:0, periplasm)
   ATP [cytosol] + H2O [cytosol] + Phosphatidylglycerol (dioctadecanoyl, n-C18:0) [cytosol] → ADP [cytosol] + H+ [cytosol] + Phosphate [cytosol] + Phosphatidylglycerol (dioctadecanoyl, n-C18:0) [periplasm]
   Genes: WP_092559623.1 or WP_092560615.1

65. Phosphatidylglycerol transport via ABC system (n-C18:1, periplasm)
   ATP [cytosol] + H2O [cytosol] + Phosphatidylglycerol (dioctadec-11-enoyl, n-C18:1) [cytosol] → ADP [cytosol] + H+ [cytosol] + Phosphate [cytosol] + Phosphatidylglycerol (dioctadec-11-enoyl, n-C18:1) [periplasm]
   Genes: WP_092559623.1 or WP_092560615.1

66. Phosphatidylglycerophosphate transport via ABC system (n-C12:0, periplasm)
   ATP [cytosol] + H2O [cytosol] + Phosphatidylglycerophosphate (didodecanoyl, n-C12:0) [cytosol] → ADP [cytosol] + H+ [cytosol] + Phosphate [cytosol] + Phosphatidylglycerophosphate (didodecanoyl, n-C12:0) [periplasm]
   Genes: WP_092559005.1 or WP_092559623.1 or WP_092560615.1

67. Phosphatidylglycerophosphate transport via ABC system (n-C14:0, periplasm)
   ATP [cytosol] + H2O [cytosol] + Phosphatidylglycerophosphate (ditetradecanoyl, n-C14:0) [cytosol] → ADP [cytosol] + H+ [cytosol] + Phosphate [cytosol] + Phosphatidylglycerophosphate (ditetradecanoyl, n-C14:0) [periplasm]
   Genes: WP_092559623.1 or WP_092560615.1

68. Phosphatidylglycerophosphate transport via ABC system (n-C16:0, periplasm)
   ATP [cytosol] + H2O [cytosol] + Phosphatidylglycerophosphate (dihexadecanoyl, n-C16:0) [cytosol] → ADP [cytosol] + H+ [cytosol] + Phosphate [cytosol] + Phosphatidylglycerophosphate (dihexadecanoyl, n-C16:0) [periplasm]
   Genes: WP_092559005.1 or WP_092559623.1 or WP_092560615.1

69. Phosphatidylglycerophosphate transport via ABC system (n-C16:1, periplasm)
   ATP [cytosol] + H2O [cytosol] + Phosphatidylglycerophosphate (dihexadec-9-enoyl, n-C16:1) [cytosol] → ADP [cytosol] + H+ [cytosol] + Phosphate [cytosol] + Phosphatidylglycerophosphate (dihexadec-9-enoyl, n-C16:1) [periplasm]
   Genes: WP_092559005.1 or WP_092559623.1 or WP_092560615.1

70. Phosphatidylglycerophosphate transport via ABC system (n-C18:0, periplasm)
   ATP [cytosol] + H2O [cytosol] + Phosphatidylglycerophosphate (dioctadecanoyl, n-C18:0) [cytosol] → ADP [cytosol] + H+ [cytosol] + Phosphate [cytosol] + Phosphatidylglycerophosphate (dioctadecanoyl, n-C18:0) [periplasm]
   Genes: WP_092559005.1 or WP_092559623.1 or WP_092560615.1

71. Phosphatidylglycerophosphate transport via ABC system (n-C18:1, periplasm)
   ATP [cytosol] + H2O [cytosol] + Phosphatidylglycerophosphate (dioctadec-11-enoyl, n-C18:1) [cytosol] → ADP [cytosol] + H+ [cytosol] + Phosphate [cytosol] + Phosphatidylglycerophosphate (dioctadec-11-enoyl, n-C18:1) [periplasm]
   Genes: WP_092559005.1 or WP_092559623.1 or WP_092560615.1

72. Protoheme transport via ABC system (periplasm), EC 3.6.3.41
   ATP [cytosol] + H2O [cytosol] + Protoheme [cytosol] → ADP [cytosol] + H+ [cytosol] + Phosphate [cytosol] + Protoheme [periplasm]
   Genes: WP_092559647.1 and WP_092559652.1 and WP_092559653.1

73. Na+/Propionate symporter (periplasm)
   Sodium [periplasm] + Propionate (n-C3:0) [periplasm] → Sodium [cytosol] + Propionate (n-C3:0) [cytosol]
   Genes: WP_092559749.1

74. L-proline reversible transport via proton symport (periplasm)
   H+ [periplasm] + L-Proline [periplasm] ⇌ H+ [cytosol] + L-Proline [cytosol]

75. Na+/Proline-L symporter (periplasm)
   Sodium [periplasm] + L-Proline [periplasm] → Sodium [cytosol] + L-Proline [cytosol]
   Genes: WP_092559749.1

76. Putrescine transport via ABC system (periplasm), EC 3.6.3.31
   ATP [cytosol] + H2O [cytosol] + Putrescine [periplasm] → ADP [cytosol] + H+ [cytosol] + Phosphate [cytosol] + Putrescine [cytosol]
   Genes: (WP_092559322.1 and WP_092560085.1 and WP_092560336.1 and WP_092560926.1) or (WP_092559339.1 and WP_092560336.1 and WP_092560516.1 and WP_092562303.1)

77. D-ribose transport via ABC system (periplasm), EC 3.6.3.17
   ATP [cytosol] + H2O [cytosol] + D-Ribose [periplasm] → ADP [cytosol] + H+ [cytosol] + Phosphate [cytosol] + D-Ribose [cytosol]
   Genes: WP_092559164.1 or (WP_092563508.1 and WP_092563511.1 and WP_092563663.1) or (WP_092563505.1 and WP_092563508.1 and WP_092563511.1 and WP_092563663.1)

78. Spermidine transport via ABC system (periplasm), EC 3.6.3.31
   ATP [cytosol] + H2O [cytosol] + Spermidine [periplasm] → ADP [cytosol] + H+ [cytosol] + Phosphate [cytosol] + Spermidine [cytosol]
   Genes: WP_092559322.1 and WP_092560085.1 and WP_092560336.1 and WP_092560926.1

79. UHBZ1t LPAREN pp RPAREN
   H+ [periplasm] + 4-Hydroxybenzoate [periplasm] ⇌ 4-Hydroxybenzoate [cytosol] + H+ [cytosol]

80. L-xylulose transport in via proton symport (periplasm)
   H+ [periplasm] + L-Xylulose [periplasm] → H+ [cytosol] + L-Xylulose [cytosol]

81. D-arabinose transport via proton symport (periplasm)
   H+ [periplasm] + D Arabinose [periplasm] → H+ [cytosol] + D Arabinose [cytosol]

82. D-arabinose transport via proton antiport (periplasm)
   H+ [periplasm] + D Arabinose [cytosol] → H+ [cytosol] + D Arabinose [periplasm]
   Genes: WP_092559179.1

83. Melibiose transport in via symport (periplasm)
   H+ [periplasm] + Melibiose [periplasm] → H+ [cytosol] + Melibiose [cytosol]
   Genes: WP_092559545.1

84. Melibiose transport in via antiport (periplasm)
   Melibiose [cytosol] + H+ [periplasm] → H+ [cytosol] + Melibiose [periplasm]

Subsystem: Transport, Inner Membrane